Phenylalanine metabolism in unclassified Lachnoclostridium (metagenomic species pangenome msp_0402)
Subsystem of Gut microbiome atlas model msp_0402, a genome-scale metabolic model of unclassified Lachnoclostridium (metagenomic species pangenome msp_0402). It holds 6 reactions.
The model file names no subsystems; reactions are grouped by the subsystem or pathway that their identifiers have in BiGG, VMH, KEGG or MetaCyc, so a group may be only a fragment of its pathway.

1. acetaldehyde:NAD+ oxidoreductase (CoA-acetylating) (rxn00171), EC 1.2.1.10
   NAD + CoA + Acetaldehyde → NADH + Acetyl-CoA + H+  (cytosol)

2. L-Phenylalanine:2-oxoglutarate aminotransferase (rxn00493), EC 2.6.1.1, 2.6.1.1, 2.6.1.9, 2.6.1.5, 2.6.1.57, 2.6.1.58, 2.6.1.9
   2-Oxoglutarate + L-Phenylalanine ⇌ L-Glutamate + Phenylpyruvate  (cytosol)

3. 4-hydroxy-2-oxopentanoate pyruvate-lyase (rxn00540), EC 4.1.3.39
   Pyruvate + Acetaldehyde ⇌ 4-Hydroxy-2-oxovalerate  (cytosol)

4. S-Adenosyl-L-methionine:caffeoyl-CoA 3-O-methyltransferase (rxn01426), EC 2.1.1.104
   S-Adenosyl-L-methionine + Caffeoyl-CoA → S-Adenosyl-homocysteine + H+ + Feruloyl-CoA  (cytosol)

5. 2-phenylacetamide amidohydrolase (rxn01843), EC 3.5.1.4
   H2O + H+ + 2-Phenylacetamide ⇌ NH3 + PACT  (cytosol)

6. Phenylacetate:CoA ligase (rxn01842), EC 6.2.1.30
   ATP + CoA + PACT → PPi + AMP + Phenylacetyl-CoA  (cytosol)